Bile acid synthesis in Burkholderia cenocepacia MC0 3
Subsystem of AGORA2 Burkholderia cenocepacia MC0 3, a genome-scale metabolic model of Burkholderia cenocepacia MC0 3, version 2.01. It holds 5 reactions and 25 genes.

reaction | equation | compartment | EC | gene rule | PMID
Aldo-Keto Reductase Family 1, Member D1 (Delta 4-3-Ketosteroid-5-Beta-Reductase) | H+ + NADPH + 7alpha-hydroxycholest-4-en-3-one → NADP+ + 7alpha-hydroxy-5beta-cholestan-3-one | cytosol | 1.3.99.6 | BCENMC03_RS06750 | -
Aldo-Keto Reductase Family 1, Member D1 (Delta 4-3-Ketosteroid-5-Beta-Reductase) | H+ + NADPH + 7alpha,12alpha-Dihydroxycholest-4-en-3-one → NADP+ + 7alpha,12alpha-dihydroxy-5beta-cholestan-3-one | cytosol | 1.3.99.6 | BCENMC03_RS06750 | -
24-Hydroxycholesterol 7Alpha-Hydroxylase | H+ + NADPH + O2 + (24S)-24-hydroxycholesterol → H2O + NADP+ + (24S)-7alpha,24-dihydroxycholesterol | cytosol | 1.14.13.99 | WP_012338575.1 | -
Palmitoyl Coenzyme A Hydrolase | choloyl-CoA(4-) + H2O → Cholate + CoA + H+ | cytosol | - | WP_012328408.1 or BCENMC03_RS26695 | -
Alcohol Dehydrogenase Bile Acid Biosynthesis | NAD+ + 5beta-cholestane-3alpha,7alpha,26-triol ⇌ H+ + NADH + 3alpha,7alpha-dihydroxy-5beta-cholestan-26-al | cytosol | - | BCENMC03_RS34350 or BCENMC03_RS34695 or WP_012337334.1 or WP_012338451.1 or BCENMC03_RS20610 or WP_011546140.1 or WP_011546997.1 or WP_012337414.1 or WP_012336665.1 or WP_012338808.1 or WP_012338281.1 or BCENMC03_RS15795 or WP_012340016.1 or BCENMC03_RS20095 or BCENMC03_RS29365 or WP_006476393.1 or WP_012339328.1 or BCENMC03_RS17795 or WP_012339796.1 or WP_012339312.1 or WP_011547847.1 | -